Folate transport and metabolism - Lacibacter sediminis
KEGG pathway lacs04981
Organism: Lacibacter sediminis (Prokaryotes > Bacteria > Bacteroidota > Lacibacter)
Derived from the reference map by orthology, which does not show that the pathway is active here.
Class: Organismal Systems > Digestive system

## Genes
  H4075_13010: 5-formyltetrahydrofolate cyclo-ligase [K01934; EC 6.3.3.2]
  H4075_07455: dihydrofolate reductase [K00287; EC 1.5.1.3]
  H4075_05425: serine hydroxymethyltransferase [K00600; EC 2.1.2.1]
  H4075_07445: thymidylate synthase [K00560; EC 2.1.1.45]
  metH (H4075_02325): methionine synthase [K00548; EC 2.1.1.13]
  H4075_02330: homocysteine S-methyltransferase family protein [K00548; EC 2.1.1.13]
